DTTP biosynthesis in Kaustia mangrovi

Class: Pyrimidine metabolism. Proteins placed by automatic annotation (unreviewed entries).

Member: thymidylate synthase (EC 2.1.1.45). Genes: thyA (HW532_03495, A0A7S8HAR2)
  dUMP + (6R)-5,10-methylene-5,6,7,8-tetrahydrofolate = 7,8-dihydrofolate + dTMP [RHEA:12104]
